Starch and sucrose metabolism - Campylobacter geochelonis
KEGG pathway cgeo00500
Organism: Campylobacter geochelonis (Prokaryotes > Bacteria > Campylobacterota > Campylobacter)
The steps and any description are KEGG's general ones. This genome's genes are matched to them by orthology.
Class: Metabolism > Carbohydrate metabolism

## Reactions
* D-Glucose 1-phosphate => UDP-glucose. UTP + D-Glucose 1-phosphate <=> Diphosphate + UDP-glucose (R00289, EC 2.7.7.9). Catalysed by UTP--glucose-1-phosphate uridylyltransferase: galU (CGEO_1435).
* D-Glucose 1-phosphate <=> D-Glucose 6-phosphate (R08639, EC 5.4.2.2). Catalysed by phosphomannomutase / phosphoglucomutase: CGEO_0900.
* D-Glucose 6-phosphate <=> D-Fructose 6-phosphate (R00771, EC 5.3.1.9). Catalysed by glucose-6-phosphate isomerase: pgi (CGEO_1434).
